Peptidoglycan recycling in Granulicella aggregans

Class: Cell wall biogenesis. Proteins placed by automatic annotation (unreviewed entries).

Member: anhydro-N-acetylmuramic acid kinase (EC 2.7.1.170). Genes: anmK (HDF16_002684, A0A7W8E3H2)
  1,6-anhydro-N-acetyl-beta-muramate + ATP + H2O = N-acetyl-D-muramate 6-phosphate + ADP + H(+) [RHEA:24952]
